Organism: Desulfobaculum xiamenense. Proteins placed by automatic annotation (unreviewed entries).

Sub-pathway: AMP from IMP
Step 1 of 2: adenylosuccinate synthase (EC 6.3.4.4). Genes: purA (GGQ74_002863, A0A846QJU2)
  IMP + L-aspartate + GTP = N(6)-(1,2-dicarboxyethyl)-AMP + GDP + phosphate + 2 H(+) [RHEA:15753]
Step 2 of 2: adenylosuccinate lyase (EC 4.3.2.2). Genes: GGQ74_001718 (A0A846QRM7)
  (2S)-2-[5-amino-1-(5-phospho-beta-D-ribosyl)imidazole-4-carboxamido]succinate = 5-amino-1-(5-phospho-beta-D-ribosyl)imidazole-4-carboxamide + fumarate [RHEA:23920]
  N(6)-(1,2-dicarboxyethyl)-AMP = fumarate + AMP [RHEA:16853]

Pathway: AMP biosynthesis via de novo pathway (purine metabolism) in Desulfobaculum xiamenense.
